One subsystem of Path2Models BMID000000142311, a genome-scale metabolic model of Francisella noatunensis subsp. orientalis (strain Toba 04): 1 reaction and 4 genes.
The model assigns no subsystems; reactions are grouped by the KEGG pathway of their KEGG reaction, so a group may be only a fragment of its pathway. Arrows are two-way because the pipeline did not curate directions.

- H(+) + malonyl-CoA(5-) + ADP + phosphate ⇌ acetyl-CoA(4-) + ATP + bicarbonate in the intracellular. Acetyl-CoA:carbon-dioxide ligase (ADP-forming) (EC 6.4.1.2), encoded by OOM_0262 or OOM_0718 or OOM_1141 or OOM_1142. KEGG R00742.

Subsystem: Tetracycline biosynthesis